Pathway: Fatty acid biosynthesis - Melaminivora jejuensis
KEGG pathway mje00061
Organism: Melaminivora jejuensis (Prokaryotes > Bacteria > Betaproteobacteria > Melaminivora)
Derived from the reference map by orthology, which does not show that the pathway is active here.
Class: Metabolism > Lipid metabolism

## Fatty acid biosynthesis, elongation (module M00083, complete in this genome)
(1) Acetyl-[acyl-carrier protein] + Malonyl-[acyl-carrier protein] => Acetoacetyl-[acp]. Acetyl-[acyl-carrier protein] + Malonyl-[acyl-carrier protein] <=> Acetoacetyl-[acp] + CO2 + Acyl-carrier protein (R04355, EC 2.3.1.179, 2.3.1.41). Catalysed by 3-oxoacyl-[acyl-carrier-protein] synthase I: LVC68_00400, fabB (LVC68_14665); 3-oxoacyl-[acyl-carrier-protein] synthase II: fabF (LVC68_11835).
(2) Acetoacetyl-[acp] <=> (3R)-3-Hydroxybutanoyl-[acyl-carrier protein]. (3R)-3-Hydroxybutanoyl-[acyl-carrier protein] + NADP+ <=> Acetoacetyl-[acp] + NADPH + H+ (R04533, EC 1.1.1.100). Catalysed by 3-oxoacyl-[acyl-carrier protein] reductase: fabG (LVC68_00415), LVC68_05305, fabG (LVC68_11845).
(3) (3R)-3-Hydroxybutanoyl-[acyl-carrier protein] <=> But-2-enoyl-[acyl-carrier protein]. (3R)-3-Hydroxybutanoyl-[acyl-carrier protein] <=> But-2-enoyl-[acyl-carrier protein] + H2O (R04428, EC 4.2.1.59). Catalysed by 3-hydroxyacyl-[acyl-carrier protein] dehydratase / trans-2-decenoyl-[acyl-carrier protein] isomerase: fabA (LVC68_14670); 3-hydroxyacyl-[acyl-carrier-protein] dehydratase: fabZ (LVC68_08025).
(4) But-2-enoyl-[acyl-carrier protein] <=> Butyryl-[acp]. Butyryl-[acp] + NAD+ <=> But-2-enoyl-[acyl-carrier protein] + NADH + H+ (R04429, EC 1.3.1.9). Catalysed by enoyl-[acyl-carrier protein] reductase I: fabI (LVC68_02335), fabI (LVC68_06875). Alternatively: Butyryl-[acp] + NADP+ <=> But-2-enoyl-[acyl-carrier protein] + NADPH + H+ (R04430, EC 1.3.1.10). Catalysed by enoyl-[acyl-carrier protein] reductase I: fabI.
(5) Butyryl-[acp] + Malonyl-[acyl-carrier protein] => 3-Oxohexanoyl-[acp]. Butyryl-[acp] + Malonyl-[acyl-carrier protein] <=> 3-Oxohexanoyl-[acp] + CO2 + Acyl-carrier protein (R04952, EC 2.3.1.179, 2.3.1.41). Catalysed by 3-oxoacyl-[acyl-carrier-protein] synthase I: LVC68_00400, fabB; 3-oxoacyl-[acyl-carrier-protein] synthase II: fabF.
(6) 3-Oxohexanoyl-[acp] <=> (3R)-3-Hydroxyhexanoyl-[acyl-carrier protein]. (3R)-3-Hydroxyhexanoyl-[acyl-carrier protein] + NADP+ <=> 3-Oxohexanoyl-[acp] + NADPH + H+ (R04953, EC 1.1.1.100). Catalysed by 3-oxoacyl-[acyl-carrier protein] reductase: fabG, LVC68_05305.
(7) (3R)-3-Hydroxyhexanoyl-[acyl-carrier protein] <=> trans-Hex-2-enoyl-[acp]. (3R)-3-Hydroxyhexanoyl-[acyl-carrier protein] <=> trans-Hex-2-enoyl-[acp] + H2O (R04954, EC 4.2.1.59). Catalysed by 3-hydroxyacyl-[acyl-carrier protein] dehydratase / trans-2-decenoyl-[acyl-carrier protein] isomerase: fabA; 3-hydroxyacyl-[acyl-carrier-protein] dehydratase: fabZ.
(8) trans-Hex-2-enoyl-[acp] <=> Hexanoyl-[acp]. Hexanoyl-[acp] + NAD+ <=> trans-Hex-2-enoyl-[acp] + NADH + H+ (R04955, EC 1.3.1.9). Catalysed by enoyl-[acyl-carrier protein] reductase I: fabI. Alternatively: Hexanoyl-[acp] + NADP+ <=> trans-Hex-2-enoyl-[acp] + NADPH + H+ (R04956, EC 1.3.1.10). Catalysed by enoyl-[acyl-carrier protein] reductase I: fabI.
(9) Hexanoyl-[acp] + Malonyl-[acyl-carrier protein] => 3-Oxooctanoyl-[acp]. Hexanoyl-[acp] + Malonyl-[acyl-carrier protein] <=> 3-Oxooctanoyl-[acp] + CO2 + Acyl-carrier protein (R04957, EC 2.3.1.179, 2.3.1.41). Catalysed by 3-oxoacyl-[acyl-carrier-protein] synthase I: LVC68_00400, fabB; 3-oxoacyl-[acyl-carrier-protein] synthase II: fabF.
(10) 3-Oxooctanoyl-[acp] <=> (3R)-3-Hydroxyoctanoyl-[acyl-carrier protein]. (3R)-3-Hydroxyoctanoyl-[acyl-carrier protein] + NADP+ <=> 3-Oxooctanoyl-[acp] + NADPH + H+ (R04536, EC 1.1.1.100). Catalysed by 3-oxoacyl-[acyl-carrier protein] reductase: fabG, LVC68_05305.
(11) (3R)-3-Hydroxyoctanoyl-[acyl-carrier protein] <=> trans-Oct-2-enoyl-[acp]. (3R)-3-Hydroxyoctanoyl-[acyl-carrier protein] <=> trans-Oct-2-enoyl-[acp] + H2O (R04537, EC 4.2.1.59). Catalysed by 3-hydroxyacyl-[acyl-carrier protein] dehydratase / trans-2-decenoyl-[acyl-carrier protein] isomerase: fabA; 3-hydroxyacyl-[acyl-carrier-protein] dehydratase: fabZ.
(12) trans-Oct-2-enoyl-[acp] <=> Octanoyl-[acp]. Octanoyl-[acp] + NAD+ <=> trans-Oct-2-enoyl-[acp] + NADH + H+ (R04958, EC 1.3.1.9). Catalysed by enoyl-[acyl-carrier protein] reductase I: fabI. Alternatively: Octanoyl-[acp] + NADP+ <=> trans-Oct-2-enoyl-[acp] + NADPH + H+ (R04959, EC 1.3.1.10). Catalysed by enoyl-[acyl-carrier protein] reductase I: fabI.
(13) Octanoyl-[acp] + Malonyl-[acyl-carrier protein] => 3-Oxodecanoyl-[acp]. Octanoyl-[acp] + Malonyl-[acyl-carrier protein] <=> 3-Oxodecanoyl-[acp] + CO2 + Acyl-carrier protein (R04960, EC 2.3.1.179, 2.3.1.41). Catalysed by 3-oxoacyl-[acyl-carrier-protein] synthase I: LVC68_00400, fabB; 3-oxoacyl-[acyl-carrier-protein] synthase II: fabF.
(14) 3-Oxodecanoyl-[acp] <=> (3R)-3-Hydroxydecanoyl-[acyl-carrier protein]. (3R)-3-Hydroxydecanoyl-[acyl-carrier protein] + NADP+ <=> 3-Oxodecanoyl-[acp] + NADPH (R04534, EC 1.1.1.100). Catalysed by 3-oxoacyl-[acyl-carrier protein] reductase: fabG, LVC68_05305.
(15) (3R)-3-Hydroxydecanoyl-[acyl-carrier protein] <=> trans-Dec-2-enoyl-[acp]. (3R)-3-Hydroxydecanoyl-[acyl-carrier protein] <=> trans-Dec-2-enoyl-[acp] + H2O (R04535, EC 4.2.1.59). Catalysed by 3-hydroxyacyl-[acyl-carrier protein] dehydratase / trans-2-decenoyl-[acyl-carrier protein] isomerase: fabA; 3-hydroxyacyl-[acyl-carrier-protein] dehydratase: fabZ.
(16) trans-Dec-2-enoyl-[acp] <=> Decanoyl-[acp]. Decanoyl-[acp] + NAD+ <=> trans-Dec-2-enoyl-[acp] + NADH + H+ (R04961, EC 1.3.1.9). Catalysed by enoyl-[acyl-carrier protein] reductase I: fabI. Alternatively: Decanoyl-[acp] + NADP+ <=> trans-Dec-2-enoyl-[acp] + NADPH + H+ (R04962, EC 1.3.1.10). Catalysed by enoyl-[acyl-carrier protein] reductase I: fabI.
(17) Decanoyl-[acp] + Malonyl-[acyl-carrier protein] => 3-Oxododecanoyl-[acp]. Decanoyl-[acp] + Malonyl-[acyl-carrier protein] <=> 3-Oxododecanoyl-[acp] + CO2 + Acyl-carrier protein (R04963, EC 2.3.1.179, 2.3.1.41). Catalysed by 3-oxoacyl-[acyl-carrier-protein] synthase I: LVC68_00400, fabB; 3-oxoacyl-[acyl-carrier-protein] synthase II: fabF.
(18) 3-Oxododecanoyl-[acp] <=> (3R)-3-Hydroxydodecanoyl-[acyl-carrier protein]. (3R)-3-Hydroxydodecanoyl-[acyl-carrier protein] + NADP+ <=> 3-Oxododecanoyl-[acp] + NADPH + H+ (R04964, EC 1.1.1.100). Catalysed by 3-oxoacyl-[acyl-carrier protein] reductase: fabG, LVC68_05305.
(19) (3R)-3-Hydroxydodecanoyl-[acyl-carrier protein] <=> trans-Dodec-2-enoyl-[acp]. (3R)-3-Hydroxydodecanoyl-[acyl-carrier protein] <=> trans-Dodec-2-enoyl-[acp] + H2O (R04965, EC 4.2.1.59). Catalysed by 3-hydroxyacyl-[acyl-carrier protein] dehydratase / trans-2-decenoyl-[acyl-carrier protein] isomerase: fabA; 3-hydroxyacyl-[acyl-carrier-protein] dehydratase: fabZ.
(20) trans-Dodec-2-enoyl-[acp] <=> Dodecanoyl-[acyl-carrier protein]. Dodecanoyl-[acyl-carrier protein] + NAD+ <=> trans-Dodec-2-enoyl-[acp] + NADH + H+ (R04724, EC 1.3.1.9). Catalysed by enoyl-[acyl-carrier protein] reductase I: fabI. Alternatively: Dodecanoyl-[acyl-carrier protein] + NADP+ <=> trans-Dodec-2-enoyl-[acp] + NADPH + H+ (R04725, EC 1.3.1.10). Catalysed by enoyl-[acyl-carrier protein] reductase I: fabI.
(21) Dodecanoyl-[acyl-carrier protein] + Malonyl-[acyl-carrier protein] => 3-Oxotetradecanoyl-[acp]. Dodecanoyl-[acyl-carrier protein] + Malonyl-[acyl-carrier protein] <=> 3-Oxotetradecanoyl-[acp] + CO2 + Acyl-carrier protein (R04726, EC 2.3.1.179, 2.3.1.41). Catalysed by 3-oxoacyl-[acyl-carrier-protein] synthase I: LVC68_00400, fabB; 3-oxoacyl-[acyl-carrier-protein] synthase II: fabF.
(22) 3-Oxotetradecanoyl-[acp] <=> (3R)-3-Hydroxytetradecanoyl-[acyl-carrier protein]. (3R)-3-Hydroxytetradecanoyl-[acyl-carrier protein] + NADP+ <=> 3-Oxotetradecanoyl-[acp] + NADPH + H+ (R04566, EC 1.1.1.100). Catalysed by 3-oxoacyl-[acyl-carrier protein] reductase: fabG, LVC68_05305.
(23) (3R)-3-Hydroxytetradecanoyl-[acyl-carrier protein] <=> trans-Tetradec-2-enoyl-[acp]. (3R)-3-Hydroxytetradecanoyl-[acyl-carrier protein] <=> trans-Tetradec-2-enoyl-[acp] + H2O (R04568, EC 4.2.1.59). Catalysed by 3-hydroxyacyl-[acyl-carrier protein] dehydratase / trans-2-decenoyl-[acyl-carrier protein] isomerase: fabA; 3-hydroxyacyl-[acyl-carrier-protein] dehydratase: fabZ.
(24) trans-Tetradec-2-enoyl-[acp] <=> Tetradecanoyl-[acp]. Tetradecanoyl-[acp] + NAD+ <=> trans-Tetradec-2-enoyl-[acp] + NADH + H+ (R04966, EC 1.3.1.9). Catalysed by enoyl-[acyl-carrier protein] reductase I: fabI. Alternatively: Tetradecanoyl-[acp] + NADP+ <=> trans-Tetradec-2-enoyl-[acp] + NADPH + H+ (R04967, EC 1.3.1.10). Catalysed by enoyl-[acyl-carrier protein] reductase I: fabI.
(25) Tetradecanoyl-[acp] + Malonyl-[acyl-carrier protein] => 3-Oxohexadecanoyl-[acp]. Tetradecanoyl-[acp] + Malonyl-[acyl-carrier protein] <=> 3-Oxohexadecanoyl-[acp] + CO2 + Acyl-carrier protein (R04968, EC 2.3.1.179, 2.3.1.41). Catalysed by 3-oxoacyl-[acyl-carrier-protein] synthase I: LVC68_00400, fabB; 3-oxoacyl-[acyl-carrier-protein] synthase II: fabF.
(26) 3-Oxohexadecanoyl-[acp] <=> (3R)-3-Hydroxypalmitoyl-[acyl-carrier protein]. (3R)-3-Hydroxypalmitoyl-[acyl-carrier protein] + NADP+ <=> 3-Oxohexadecanoyl-[acp] + NADPH + H+ (R04543, EC 1.1.1.100). Catalysed by 3-oxoacyl-[acyl-carrier protein] reductase: fabG, LVC68_05305.
(27) (3R)-3-Hydroxypalmitoyl-[acyl-carrier protein] <=> trans-Hexadec-2-enoyl-[acp]. (3R)-3-Hydroxypalmitoyl-[acyl-carrier protein] <=> trans-Hexadec-2-enoyl-[acp] + H2O (R04544, EC 4.2.1.59). Catalysed by 3-hydroxyacyl-[acyl-carrier protein] dehydratase / trans-2-decenoyl-[acyl-carrier protein] isomerase: fabA; 3-hydroxyacyl-[acyl-carrier-protein] dehydratase: fabZ.
(28) trans-Hexadec-2-enoyl-[acp] <=> Hexadecanoyl-[acp]. Hexadecanoyl-[acp] + NAD+ <=> trans-Hexadec-2-enoyl-[acp] + NADH + H+ (R04969, EC 1.3.1.9). Catalysed by enoyl-[acyl-carrier protein] reductase I: fabI. Alternatively: Hexadecanoyl-[acp] + NADP+ <=> trans-Hexadec-2-enoyl-[acp] + NADPH + H+ (R04970, EC 1.3.1.10). Catalysed by enoyl-[acyl-carrier protein] reductase I: fabI.

## Fatty acid biosynthesis, initiation (module M00082, complete in this genome)
(1) Acetyl-CoA <=> Malonyl-CoA. ATP + Acetyl-CoA + HCO3- <=> ADP + Orthophosphate + Malonyl-CoA (R00742, EC 6.4.1.2). Catalysed by acetyl-CoA carboxylase, biotin carboxylase subunit: accC (LVC68_03180); acetyl-CoA carboxylase carboxyl transferase subunit alpha: LVC68_10460; acetyl-CoA carboxylase carboxyl transferase subunit beta: accD (LVC68_11690); acetyl-CoA carboxylase biotin carboxyl carrier protein: accB (LVC68_03175); acetyl-CoA/propionyl-CoA/long-chain acyl-CoA carboxylase, biotin carboxylase, biotin carboxyl carrier protein: LVC68_04735.
(2) Malonyl-CoA => Malonyl-[acyl-carrier protein]. Malonyl-CoA + Acyl-carrier protein <=> CoA + Malonyl-[acyl-carrier protein] (R01626, EC 2.3.1.39). Catalysed by [acyl-carrier-protein] S-malonyltransferase: fabD (LVC68_11850).
(3) From the substrate of step 1: Acetyl-CoA => Acetyl-[acyl-carrier protein]. Reaction R01624. No gene is listed for this step.
(4) Acetyl-[acyl-carrier protein] + Malonyl-[acyl-carrier protein] => Acetoacetyl-[acp]. Reaction R04355 (LVC68_00400, fabB, fabF), as in step 1 of module M00083.
Alternative to steps 3-4: Acetyl-CoA + Malonyl-[acyl-carrier protein] => Acetoacetyl-[acp]. Acetyl-CoA + Malonyl-[acyl-carrier protein] <=> Acetoacetyl-[acp] + CoA + CO2 (R10707, EC 2.3.1.180). Catalysed by 3-oxoacyl-[acyl-carrier-protein] synthase III: LVC68_11855.

## Further reactions
Hexadecanoic acid => Palmitoyl-CoA. ATP + Hexadecanoic acid + CoA <=> AMP + Palmitoyl-CoA + Diphosphate (R01280, EC 6.2.1.3). Catalysed by long-chain-fatty-acid---CoA ligase: LVC68_01985, LVC68_02220, LVC68_04905, LVC68_04935, LVC68_08830, LVC68_09000, LVC68_16340, LVC68_00035, LVC68_00055.
Acyl-[acyl-carrier protein] + Malonyl-[acyl-carrier protein] => 3-Oxoacyl-[acyl-carrier protein]. Acyl-[acyl-carrier protein] + Malonyl-[acyl-carrier protein] <=> 3-Oxoacyl-[acyl-carrier protein] + CO2 + Acyl-carrier protein (R02768, EC 2.3.1.179, 2.3.1.41). Catalysed by 3-oxoacyl-[acyl-carrier-protein] synthase I: LVC68_00400, fabB; 3-oxoacyl-[acyl-carrier-protein] synthase II: fabF.
3-Oxoacyl-[acyl-carrier protein] <=> (3R)-3-Hydroxyacyl-[acyl-carrier protein]. (3R)-3-Hydroxyacyl-[acyl-carrier protein] + NADP+ <=> 3-Oxoacyl-[acyl-carrier protein] + NADPH + H+ (R02767, EC 1.1.1.100). Catalysed by 3-oxoacyl-[acyl-carrier protein] reductase: fabG, LVC68_05305.
(3R)-3-Hydroxyacyl-[acyl-carrier protein] <=> trans-2,3-Dehydroacyl-[acyl-carrier protein]. (3R)-3-Hydroxyacyl-[acyl-carrier protein] <=> trans-2,3-Dehydroacyl-[acyl-carrier protein] + H2O (R10208, EC 4.2.1.59). Catalysed by 3-hydroxyacyl-[acyl-carrier protein] dehydratase / trans-2-decenoyl-[acyl-carrier protein] isomerase: fabA; 3-hydroxyacyl-[acyl-carrier-protein] dehydratase: fabZ.
trans-2,3-Dehydroacyl-[acyl-carrier protein] <=> Acyl-[acyl-carrier protein]. Acyl-[acyl-carrier protein] + NAD+ <=> trans-2,3-Dehydroacyl-[acyl-carrier protein] + NADH + H+ (R01403, EC 1.3.1.9). Catalysed by enoyl-[acyl-carrier protein] reductase I: fabI.
trans-2,3-Dehydroacyl-[acyl-carrier protein] <=> Acyl-[acyl-carrier protein]. Acyl-[acyl-carrier protein] + NADP+ <=> trans-2,3-Dehydroacyl-[acyl-carrier protein] + NADPH + H+ (R01404, EC 1.3.1.10). Catalysed by enoyl-[acyl-carrier protein] reductase I: fabI.
Hexadecanoyl-[acp] + Malonyl-[acyl-carrier protein] => 3-Oxostearoyl-[acp]. Hexadecanoyl-[acp] + Malonyl-[acyl-carrier protein] <=> 3-Oxostearoyl-[acp] + Acyl-carrier protein + CO2 (R07762, EC 2.3.1.179, 2.3.1.41). Catalysed by 3-oxoacyl-[acyl-carrier-protein] synthase I: LVC68_00400, fabB; 3-oxoacyl-[acyl-carrier-protein] synthase II: fabF.
3-Oxostearoyl-[acp] <=> (3R)-3-Hydroxyoctadecanoyl-[acyl-carrier protein]. 3-Oxostearoyl-[acp] + NADPH + H+ <=> (3R)-3-Hydroxyoctadecanoyl-[acyl-carrier protein] + NADP+ (R07763, EC 1.1.1.100). Catalysed by 3-oxoacyl-[acyl-carrier protein] reductase: fabG, LVC68_05305.
(3R)-3-Hydroxyoctadecanoyl-[acyl-carrier protein] <=> (2E)-Octadecenoyl-[acp]. (3R)-3-Hydroxyoctadecanoyl-[acyl-carrier protein] <=> (2E)-Octadecenoyl-[acp] + H2O (R07764, EC 2.3.1.-, 4.2.1.-). Catalysed by 3-hydroxyacyl-[acyl-carrier-protein] dehydratase: fabZ.
(2E)-Octadecenoyl-[acp] <=> Octadecanoyl-[acyl-carrier protein]. (2E)-Octadecenoyl-[acp] + NADH + H+ <=> Octadecanoyl-[acyl-carrier protein] + NAD+ (R07765, EC 1.3.1.9). Catalysed by enoyl-[acyl-carrier protein] reductase I: fabI.
trans-Dec-2-enoyl-[acp] <=> cis-Dec-3-enoyl-[acp] (R07639, EC 5.3.3.14). Catalysed by 3-hydroxyacyl-[acyl-carrier protein] dehydratase / trans-2-decenoyl-[acyl-carrier protein] isomerase: fabA.
Long-chain fatty acid => Long-chain acyl-CoA. ATP + Long-chain fatty acid + CoA <=> AMP + Diphosphate + Long-chain acyl-CoA (R00390, EC 6.2.1.3). Catalysed by long-chain-fatty-acid---CoA ligase: LVC68_01985, LVC68_02220, LVC68_04905, LVC68_04935, LVC68_08830, LVC68_09000, LVC68_16340, LVC68_00035, LVC68_00055.

## Other genes on the map
LVC68_00350: phosphopantetheine-binding protein [K02078]
acpP (LVC68_11840): acyl carrier protein [K02078]

## Modules complete in this genome
beta-Oxidation, acyl-CoA synthesis (M00086)
Fatty acid biosynthesis, initiation (M00082)
Fatty acid biosynthesis, elongation (M00083)
